Membrane Lipid Metabolism in Prosthecochloris aestuarii DSM 271
Subsystem of EMBL GEMs Prosthecochloris aestuarii DSM 271, a genome-scale metabolic model of Prosthecochloris aestuarii DSM 271. It holds 10 reactions and 11 genes.
The model file names no subsystems; reactions are grouped by the subsystem or pathway that their identifiers have in BiGG, VMH, KEGG or MetaCyc, so a group may be only a fragment of its pathway.

reaction | equation | compartment | EC | gene rule | PMID
Acetyl-CoA C-acyltransferase (butanoyl-CoA) (r) | Acetyl-CoA + Butanoyl-CoA <-> 3-Oxohexanoyl-CoA + Coenzyme A | cytosol | 2.3.1.9 | - | -
Acetyl-CoA C-acyltransferase (dodecanoyl-CoA) (r) | Acetyl-CoA + Dodecanoyl-CoA (n-C12:0CoA) <-> 3-Oxotetradecanoyl-CoA + Coenzyme A | cytosol | 2.3.1.9 | - | -
Acetyl-CoA carboxylase | Acetyl-CoA + ATP + Bicarbonate -> ADP + H+ + Malonyl-CoA + Phosphate | cytosol | 6.4.1.2 | (WP_012504885.1 and WP_012504888.1 and WP_012506384.1 and WP_041702368.1) or (WP_012504885.1 and WP_012504888.1 and WP_012505458.1 and WP_012506724.1 and WP_041702368.1) | -
Malonyl-CoA-ACP transacylase | Acyl carrier protein + Malonyl-CoA <-> Coenzyme A + Malonyl-[acyl-carrier protein] | cytosol | 2.3.1.86 | WP_012504772.1 or (WP_012504770.1 and WP_012504772.1) | -
Beta-ketoacyl-ACP synthase | Acetyl-ACP + H+ + Malonyl-[acyl-carrier protein] -> Acyl carrier protein + Acetoacetyl-ACP + CO2 | cytosol | 2.3.1.86 | WP_012504769.1 or WP_012504773.1 | -
Acetyl-CoA ACP transacylase | Acyl carrier protein + Acetyl-CoA <-> Acetyl-ACP + Coenzyme A | cytosol | 2.3.1.86 | WP_012504769.1 or WP_012504773.1 | -
Beta-ketoacyl-ACP synthase (2) | Acetyl-CoA + H+ + Malonyl-[acyl-carrier protein] -> Acetoacetyl-ACP + CO2 + Coenzyme A | cytosol | 2.3.1.180 | WP_012504769.1 or WP_012504773.1 | -
3-hydroxy-myristoyl-ACP synthesis | Dodecanoyl-ACP (n-C12:0ACP) + 2 H+ + Malonyl-[acyl-carrier protein] + Nicotinamide adenine dinucleotide phosphate - reduced -> (R)-3-Hydroxytetradecanoyl-[acyl-carrier protein] + Acyl carrier protein + CO2 + Nicotinamide adenine dinucleotide phosphate | cytosol | - | WP_012504769.1 and WP_012506345.1 | -
Malonyl-ACP decarboxylase | H+ + Malonyl-[acyl-carrier protein] -> Acetyl-ACP + CO2 | cytosol | 4.1.1.87 | WP_012504769.1 or WP_012504773.1 | -
Acyl-CoA dehydrogenase (butanoyl-CoA) | Butanoyl-CoA + Flavin adenine dinucleotide oxidized <-> Crotonoyl-CoA + Flavin adenine dinucleotide reduced | cytosol | 1.3.99.3 | - | -

Genes: WP_012504885.1, WP_012504888.1, WP_012506384.1, WP_041702368.1, WP_012505458.1, WP_012506724.1, WP_012504769.1, WP_012504773.1, WP_012506345.1, WP_012504772.1, WP_012504770.1